Organism: Daucus carota subsp. Sativus
Source: CarrotCyc enzyme list, placed on PMN pathways by enzyme name (computationally predicted pathway/genome database)

Steps:
1. D-glucopyranose 6-phosphate => 1D-myo-inositol 3-monophosphate (EC 5.5.1.4)
   enzyme: inositol-3-phosphate synthase, encoded by DCAR_032176, DCAR_032177, DCAR_014243
2. myo-inositol + ATP => H+ + 1D-myo-inositol 3-monophosphate + ADP (EC 2.7.1.64)
   enzyme: myo-inositol 3-kinase, encoded by DCAR_007375
3. 1D-myo-inositol 3-monophosphate + ATP => H+ + D-myo-inositol (3,4)-bisphosphate + ADP
   no enzyme is linked to this step in the database
   follows step 1
4. D-myo-inositol (3,4)-bisphosphate + ATP => H+ + D-myo-inositol (3,4,6)-trisphosphate + ADP
   no enzyme is linked to this step in the database
5. D-myo-inositol (3,4,6)-trisphosphate + ATP => H+ + D-myo-inositol (3,4,5,6)-tetrakisphosphate + ADP
   no enzyme is linked to this step in the database
6. D-myo-inositol (3,4,5,6)-tetrakisphosphate + ATP => H+ + D-myo-inositol 1,3,4,5,6-pentakisphosphate + ADP (EC 2.7.1.134)
   enzyme: inositol-tetrakisphosphate 1-kinase, encoded by DCAR_008247, DCAR_009542, DCAR_004285, DCAR_012833, DCAR_010529
7. ATP + D-myo-inositol 1,3,4,5,6-pentakisphosphate => ADP + phytate + H+ (EC 2.7.1.158)
   enzyme: inositol-1,3,4,5,6-pentakisphosphate 2-kinase, encoded by DCAR_008247, DCAR_010531, DCAR_004285, DCAR_017527, DCAR_009967

Genes (12): DCAR_032176, DCAR_032177, DCAR_014243, DCAR_007375, DCAR_008247, DCAR_009542, DCAR_004285, DCAR_012833, DCAR_010529, DCAR_010531, DCAR_017527, DCAR_009967

The pathway described above is: 1D-myo-inositol hexakisphosphate biosynthesis III (Spirodela polyrrhiza)

Identifier: PWY-4661
Synonyms: lipid-independent phytic acid biosynthesis; lipid-independent InsP6 biosynthesis; lipid-independent phytate biosynthesis; hexakisphosphate biosynthesis (lipid-independent); phytate biosynthesis
Pathway class: Phytate Biosynthesis
Linked pathways: myo-inositol -> myo-inositol biosynthesis
Evidence in the reference record: computational

Summary (from the reference record of this pathway):
General Information: Phytate (phytic acid) is the most abundant myo-inositol phosphate (hexakisphosphate) in plant cells. Phytate serves as a storage form of myo-inositol, phosphate and mineral nutrients for utilization during seed germination and seedling growth. It is deposited within single-membrane storage organelles referred to as protein bodies and is usually present as mixed complexes with minerals (K+, Mg2+, Ca2+, Fe2+, Zn2+) known as phytin [PMID 11590064, 8744268]. Up to 80% of the total seed phosphorus is stored in phytin [PMID 15700415]. Although phytate is found in large quantities in seeds, it is also present in other plant tissues and organs such as pollen, roots, tuber and turions (for review see [PMID 14568069]). The potential of phytate to form very stable complexes with mineral and proteins confers upon this molecule its notorious antinutritional properties. Humans and monogastric animals lack the hydrolytic phytases in their digestive tract. Therefore, the high concentrations of phytate in food grains and its ability to chelate mineral cations compromise mineral absorption. Undigested phytate in animal waste also contributes to eutrophication and environmental phosphorus pollution [PMID 11590064, 11906835]. Currently, little is known of the biosynthesis of phytate. There appears to be several routes of synthesis: a lipid-dependent route which uses Ins(1,4,5)P3 produced from phosphatidylinositol 4,5-biphosphate hydrolysis by phospholipase C, and a lipid-independent route relying on the phosphorylation of myo-inositol or Ins(3)P. This Pathway in Plants: To date the biosynthesis of phytate following this pathway has only been fully reported in the aquatic monocotyledonous plant Spirodela polyrhiza [PMID 8660287] and differs from that reported in the slime mould Dictyostelium discoideum (which goes via Ins(3,4,5)P3 instead of Ins(3,4,6)P3 in this pathway). The sequence of conversions from Ins(3)P1 to phytate has been evidenced by feeding radiolabeled inositol phosphates to Spirodela polyrhiza. No enzymes are available for this organism. Several enzymes have been characterized in maize where this pathway is likely to occur [PMID 15237968, 12586875, 15918884]. Ins(3)P1 can be obtained from two different routes: the conversion of glucose-6-phosphate or myo-inositol. The first reaction is performed by an Ins(3)P1 synthase (MIPS) [PMID 15237968]. The second reaction is catalyzed by a myo-inositol kinase [PMID 15918884]. The enzymes allowing the conversion of Ins(3)P1 to phytate in this pathway have not been characterized in great detail as yet. However a myo-inositol polyphosphate kinase has been detected in maize which phosphorylates Ins(3,4,5,6)P4. Unfortunately, the exact nature of the kinase activity of this enzyme is not yet know as the reaction product have not been characterized [PMID 12586875].
